EMBL GEMs Levyella massiliensis 9403326: Membrane Lipid Metabolism
Organism: Levyella massiliensis 9403326
36 reactions and 4 genes.
The model file names no subsystems; reactions are grouped by the subsystem or pathway that their identifiers have in BiGG, VMH, KEGG or MetaCyc, so a group may be only a fragment of its pathway.

reaction | equation | compartment | EC | gene rule | PMID
ACACT5r: Acetyl-CoA C-acyltransferase (decanoyl-CoA) (r) | 3-Oxododecanoyl-CoA + CoA => Acetyl-CoA + Decanoyl-CoA (n-C10:0CoA) | cytosol | 2.3.1.9 | WP_019190351.1 | -
ACACT1r: Acetyl-CoA C-acetyltransferase | 2 Acetyl-CoA <=> Acetoacetyl-CoA + CoA | cytosol | 2.3.1.9 | WP_019190351.1 | -
HACD1: 3-hydroxyacyl-CoA dehydrogenase (acetoacetyl-CoA) | Acetoacetyl-CoA + H+ + NADH <=> (S)-3-Hydroxybutanoyl-CoA + NAD+ | cytosol | 1.1.1.35 | WP_019190232.1 | -
ECOAH1: 3-hydroxyacyl-CoA dehydratase (3-hydroxybutanoyl-CoA) | (S)-3-Hydroxybutanoyl-CoA <=> Crotonoyl-CoA + H2O | cytosol | 4.2.1.55 | WP_019190350.1 | -
ACOAD1f: Acyl-CoA dehydrogenase (butanoyl-CoA) | Butanoyl-CoA + FAD <=> Crotonoyl-CoA + FADH2 | cytosol | 1.3.99.3 | WP_019190468.1 | -
KAT1: 3-ketoacyl-CoA thiolase | Acetoacetyl-CoA + CoA => 2 Acetyl-CoA | cytosol | 2.3.1.9 | - | -
ACACT2r: Acetyl-CoA C-acyltransferase (butanoyl-CoA) (r) | Acetyl-CoA + Butanoyl-CoA <=> 3-Oxohexanoyl-CoA + CoA | cytosol | 2.3.1.9 | WP_019190351.1 | -
HACD2: 3-hydroxyacyl-CoA dehydrogenase (3-oxohexanoyl-CoA) | 3-Oxohexanoyl-CoA + H+ + NADH <=> (S)-3-Hydroxyhexanoyl-CoA + NAD+ | cytosol | 1.1.1.35 | WP_019190232.1 | -
ECOAH2: 3-hydroxyacyl-CoA dehydratase (3-hydroxyhexanoyl-CoA) | (S)-3-Hydroxyhexanoyl-CoA <=> H2O + Trans-Hex-2-enoyl-CoA | cytosol | 4.2.1.74 | WP_019190350.1 | -
ACOAD2f: Acyl-CoA dehydrogenase (hexanoyl-CoA) | FAD + Hexanoyl-CoA (n-C6:0CoA) <=> FADH2 + Trans-Hex-2-enoyl-CoA | cytosol | 1.3.99.3 | WP_019190468.1 | -
ACACT3r: Acetyl-CoA C-acyltransferase (hexanoyl-CoA) (r) | Acetyl-CoA + Hexanoyl-CoA (n-C6:0CoA) <=> 3-Oxooctanoyl-CoA + CoA | cytosol | 2.3.1.9 | WP_019190351.1 | -
HACD3: 3-hydroxyacyl-CoA dehydrogenase (3-oxooctanoyl-CoA) | 3-Oxooctanoyl-CoA + H+ + NADH <=> (S)-3-Hydroxyoctanoyl-CoA + NAD+ | cytosol | 1.1.1.35 | WP_019190232.1 | -
ECOAH3: 3-hydroxyacyl-CoA dehydratase (3-hydroxyoctanoyl-CoA) | (S)-3-Hydroxyoctanoyl-CoA <=> H2O + Trans-Oct-2-enoyl-CoA | cytosol | 4.2.1.74 | WP_019190350.1 | -
ACOAD3f: Acyl-CoA dehydrogenase (octanoyl-CoA) | FAD + Octanoyl-CoA (n-C8:0CoA) <=> FADH2 + Trans-Oct-2-enoyl-CoA | cytosol | 1.3.99.3 | WP_019190468.1 | -
ACACT4r: Acetyl-CoA C-acyltransferase (octanoyl-CoA) (r) | Acetyl-CoA + Octanoyl-CoA (n-C8:0CoA) <=> 3-Oxodecanoyl-CoA + CoA | cytosol | 2.3.1.9 | WP_019190351.1 | -
HACD4: 3-hydroxyacyl-CoA dehydrogenase (3-oxodecanoyl-CoA) | 3-Oxodecanoyl-CoA + H+ + NADH <=> (S)-3-Hydroxydecanoyl-CoA + NAD+ | cytosol | 1.1.1.35 | WP_019190232.1 | -
ECOAH4: 3-hydroxyacyl-CoA dehydratase (3-hydroxydecanoyl-CoA) | (S)-3-Hydroxydecanoyl-CoA <=> Trans-Dec-2-enoyl-CoA + H2O | cytosol | 4.2.1.74 | WP_019190350.1 | -
ACOAD4f: Acyl-CoA dehydrogenase (decanoyl-CoA) | Decanoyl-CoA (n-C10:0CoA) + FAD <=> Trans-Dec-2-enoyl-CoA + FADH2 | cytosol | 1.3.99.3 | WP_019190468.1 | -
ACACT6r: Acetyl-CoA C-acyltransferase (dodecanoyl-CoA) (r) | Acetyl-CoA + Dodecanoyl-CoA (n-C12:0CoA) <=> 3-Oxotetradecanoyl-CoA + CoA | cytosol | 2.3.1.9 | WP_019190351.1 | -
HACD6: 3-hydroxyacyl-CoA dehydrogenase (3-oxotetradecanoyl-CoA) | 3-Oxotetradecanoyl-CoA + H+ + NADH <=> (S)-3-Hydroxytetradecanoyl-CoA + NAD+ | cytosol | 1.1.1.35 | WP_019190232.1 | -
ECOAH6: 3-hydroxyacyl-CoA dehydratase (3-hydroxytetradecanoyl-CoA) | (S)-3-Hydroxytetradecanoyl-CoA <=> H2O + Trans-Tetradec-2-enoyl-CoA | cytosol | 4.2.1.74 | WP_019190350.1 | -
ACOAD6f: Acyl-CoA dehydrogenase (tetradecanoyl-CoA) | FAD + Tetradecanoyl-CoA (n-C14:0CoA) <=> FADH2 + Trans-Tetradec-2-enoyl-CoA | cytosol | 1.3.99.3 | WP_019190468.1 | -
CTECOAI6: 3-cis-2-trans-enoyl-CoA isomerase | Tetradecenoyl-CoA (n-C14:1CoA) <=> Trans-Tetradec-2-enoyl-CoA | cytosol | 5.3.3.8 | WP_019190350.1 | -
ACACT7r: Acetyl-CoA C-acyltransferase (tetradecanoyl-CoA) (r) | Acetyl-CoA + Tetradecanoyl-CoA (n-C14:0CoA) <=> 3-Oxohexadecanoyl-CoA + CoA | cytosol | 2.3.1.9 | WP_019190351.1 | -
HACD7: 3-hydroxyacyl-CoA dehydrogenase (3-oxohexadecanoyl-CoA) | 3-Oxohexadecanoyl-CoA + H+ + NADH <=> (S)-3-Hydroxyhexadecanoyl-CoA + NAD+ | cytosol | 1.1.1.35 | WP_019190232.1 | -
ECOAH7: 3-hydroxyacyl-CoA dehydratase (3-hydroxyhexadecanoyl-CoA) | (S)-3-Hydroxyhexadecanoyl-CoA <=> H2O + Trans-Hexadec-2-enoyl-CoA | cytosol | 4.2.1.74 | WP_019190350.1 | -
ACOAD7f: Acyl-CoA dehydrogenase (hexadecanoyl-CoA) | FAD + Palmitoyl-CoA (n-C16:0CoA) <=> FADH2 + Trans-Hexadec-2-enoyl-CoA | cytosol | 1.3.99.3 | WP_019190468.1 | -
CTECOAI7: 3-cis-2-trans-enoyl-CoA isomerase | Hexadecenoyl-CoA (n-C16:1CoA) <=> Trans-Hexadec-2-enoyl-CoA | cytosol | 5.3.3.8 | WP_019190350.1 | -
ACACT8r: Acetyl-CoA acyltransferase (hexadecanoyl-CoA), (r) | 3-Oxooctadecanoyl-CoA + CoA <=> Acetyl-CoA + Palmitoyl-CoA (n-C16:0CoA) | cytosol | - | WP_019190351.1 | -
ACOAD5f: Acyl-CoA dehydrogenase (dodecanoyl-CoA) | Dodecanoyl-CoA (n-C12:0CoA) + FAD => Trans-Dodec-2-enoyl-CoA + FADH2 | cytosol | 1.3.99.3 | WP_019190468.1 | -
ECOAH5: 3-hydroxyacyl-CoA dehydratase (3-hydroxydodecanoyl-CoA) | (S)-3-Hydroxydodecanoyl-CoA <=> Trans-Dodec-2-enoyl-CoA + H2O | cytosol | 4.2.1.74 | WP_019190350.1 | -
ACOAD8f: Acyl-CoA dehydrogenase (octadecanoyl-CoA) | FAD + Stearoyl-CoA (n-C18:0CoA) <=> FADH2 + Trans-Octadec-2-enoyl-CoA | cytosol | - | WP_019190468.1 | -
CTECOAI8: 3-cis-2-trans-enoyl-CoA isomerase | Octadecenoyl-CoA (n-C18:1CoA) <=> Trans-Octadec-2-enoyl-CoA | cytosol | 5.3.3.8 | WP_019190350.1 | -
ECOAH8: 3-hydroxyacyl-CoA dehydratase (3-hydroxyoctadecanoyl-CoA) | (S)-3-Hydroxyoctadecanoyl-CoA <=> H2O + Trans-Octadec-2-enoyl-CoA | cytosol | 4.2.1.134 | WP_019190350.1 | -
HACD5: 3-hydroxyacyl-CoA dehydrogenase (3-oxododecanoyl-CoA) | 3-Oxododecanoyl-CoA + H+ + NADH <=> (S)-3-Hydroxydodecanoyl-CoA + NAD+ | cytosol | 1.1.1.35 | WP_019190232.1 | -
HACD8: 3-hydroxyacyl-CoA dehydrogenase (3-oxooctadecanoyl-CoA), peroxisomal | 3-Oxooctadecanoyl-CoA + H+ + NADH <=> (S)-3-Hydroxyoctadecanoyl-CoA + NAD+ | cytosol | 1.1.1.35 | WP_019190232.1 | -

Genes: WP_019190351.1, WP_019190468.1, WP_019190350.1, WP_019190232.1